Gut microbiome atlas model msp_0799: Nitrotoluene degradation
Organism: unclassified Bacteroides (metagenomic species pangenome msp_0799)
3 reactions.
The model file names no subsystems; reactions are grouped by the subsystem or pathway that their identifiers have in BiGG, VMH, KEGG or MetaCyc, so a group may be only a fragment of its pathway.

- 2 NADPH + 2 H+ + Trinitrotoluene → H2O + 2 NADP + 4-Hydroxylamino-2,6-dinitrotoluene in the cytosol. rxn07804 (EC 1.-.-.-), no gene assigned.
- 2 NADH + 2 H+ + Trinitrotoluene → H2O + 2 NAD + 4-Hydroxylamino-2,6-dinitrotoluene in the cytosol. rxn07807 (EC 1.-.-.-), no gene assigned.
- 2 NADH + 2 H+ + Trinitrotoluene ⇌ H2O + 2 NAD + 2-Hydroxylamino-4,6-dinitrotoluene in the cytosol. rxn07832 (EC 1.-.-.-), no gene assigned.